Organism: Paeniglutamicibacter cryotolerans. Proteins placed by automatic annotation (unreviewed entries).

Sub-pathway: L-serine from 3-phospho-D-glycerate
Step 1 of 3: phosphoglycerate dehydrogenase (EC 1.1.1.95); 2-oxoglutarate reductase (EC 1.1.1.399). Genes: E9229_002679 (A0A839QJA0)
  (2R)-3-phosphoglycerate + NAD(+) = 3-phosphooxypyruvate + NADH + H(+) [RHEA:12641]
  (R)-2-hydroxyglutarate + NAD(+) = 2-oxoglutarate + NADH + H(+) [RHEA:49612]
Step 2 of 3: phosphoserine transaminase (EC 2.6.1.52). Genes: E9229_001605 (A0A839QKW7)
  O-phospho-L-serine + 2-oxoglutarate = 3-phosphooxypyruvate + L-glutamate [RHEA:14329]
  4-(phosphooxy)-L-threonine + 2-oxoglutarate = (R)-3-hydroxy-2-oxo-4-phosphooxybutanoate + L-glutamate [RHEA:16573]
Step 3 of 3: phosphoserine phosphatase (EC 3.1.3.3). Genes: E9229_003549 (A0A839QVH7)
  O-phospho-D-serine + H2O = D-serine + phosphate [RHEA:24873]
  O-phospho-L-serine + H2O = L-serine + phosphate [RHEA:21208]

Pathway: L-serine biosynthesis (amino-acid biosynthesis) in Paeniglutamicibacter cryotolerans.
